A KEGG organism pathway
Organism: Halocella sp. SP3-1 (Prokaryotes > Bacteria > Clostridia > Halocella)
The steps and any description are KEGG's general ones. This genome's genes are matched to them by orthology.

Reactions
- Daidzin => Daidzein. Daidzin + H2O <=> Daidzein + beta-D-Glucose (R13051, EC 3.2.1.21). Catalysed by beta-glucosidase: D7D81_00180, D7D81_17565, D7D81_18120; beta-glucosidase: D7D81_09465, D7D81_18595.
- Genistin => Genistein. Genistin + H2O <=> Genistein + beta-D-Glucose (R13052, EC 3.2.1.21). Catalysed by beta-glucosidase: D7D81_00180, D7D81_17565, D7D81_18120; beta-glucosidase: D7D81_09465, D7D81_18595.
- Isoquercitrin => Quercetin. Isoquercitrin + H2O <=> Quercetin + beta-D-Glucose (R13065, EC 3.2.1.21). Catalysed by beta-glucosidase: D7D81_00180, D7D81_17565, D7D81_18120; beta-glucosidase: D7D81_09465, D7D81_18595.
- Naringenin 7-O-beta-D-glucoside => Naringenin. Naringenin 7-O-beta-D-glucoside + H2O <=> Naringenin + beta-D-Glucose (R13081, EC 3.2.1.21). Catalysed by beta-glucosidase: D7D81_00180, D7D81_17565, D7D81_18120; beta-glucosidase: D7D81_09465, D7D81_18595.

This pathway is Degradation of flavonoids - Halocella sp. SP3-1.
KEGG pathway hals00946
Class: Metabolism > Biosynthesis of other secondary metabolites

Flavonoids are polyphenolic compounds with the C6-C3-C6 skeleton structure. Natural flavonoids, including their O-glycoside and C-glycoside forms, are synthesized as plant secondary metabolites and thus ubiquitously found in foods of plant origin. Because of the potential health benefits of dietary flavonoids, there has been much interest in characterizing the involvement of gut microbiome and identifying key metabolites and their interactions. For example, equol metabolized from soy products is known to have estrogenic activity.
